A KEGG organism pathway
Organism: Edwardsiella piscicida EIB202 (Prokaryotes > Bacteria > Enterobacteria > Edwardsiella)
The steps and any description are KEGG's general ones. This genome's genes are matched to them by orthology.

Genes
* rpoB (ETAE_0175): DNA-directed RNA polymerase, beta subunit/140 kD subunit [K03043; EC 2.7.7.6]
* rpoC (ETAE_0176): DNA-directed RNA polymerase, beta subunit/160 kD subunit [K03046; EC 2.7.7.6]
* rpoA (ETAE_3208): DNA-directed RNA polymerase subunit alpha [K03040; EC 2.7.7.6]
* rpoZ (ETAE_0030): DNA-directed RNA polymerase, subunit omega [K03060; EC 2.7.7.6]

Name of this pathway: RNA polymerase - Edwardsiella piscicida EIB202
KEGG pathway etr03020
Class: Genetic Information Processing > Transcription
